Organism: Anoxybacillus suryakundensis. Proteins placed by automatic annotation (unreviewed entries).

Member. Genes: Ga0061060_11226 (A0A0K6GPS8)
  C-terminal L-cysteinyl-[HypE protein] + carbamoyl phosphate + ATP + H2O = C-terminal S-carboxamide-L-cysteinyl-[HypE protein] + AMP + phosphate + diphosphate + H(+) [RHEA:55636]

Pathway: [NiFe] hydrogenase maturation (protein modification) in Anoxybacillus suryakundensis.
